EMBL GEMs Trichococcus ilyis: Carbohydrates and related molecules
Organism: Trichococcus ilyis
12 reactions and 8 genes.
The model file names no subsystems; reactions are grouped by the subsystem or pathway that their identifiers have in BiGG, VMH, KEGG or MetaCyc, so a group may be only a fragment of its pathway.

- L-Arabinose + H+ + NADPH ⇌ NADP+ + L Arabinitol in the cytosol. Arabinose reductase (EC 1.1.1.2, 1.1.1.21), encoded by WP_068621185.1.
- H2O + Cellobiose → 2 D-Glucose in the extracellular space. Beta glucosidase  cellobiose (EC 3.2.1.21, 3.2.1.74), encoded by WP_068621504.1.
- H2O + Alpha Methyl D glucoside → D-Glucose + Methanol in the extracellular space. Beta glucosidase  methyl alpha D glucoside (EC 3.2.1.21), encoded by WP_068621504.1.
- H2O + Beta Methylglucoside → D-Glucose + Methanol in the extracellular space. Beta glucosidase (EC 3.2.1.21), encoded by WP_068621504.1.
- 2 Glyoxylate + H+ → CO2 + 2 Hydroxy 3 oxopropanoate in the cytosol. Glyoxalate carboligase (EC 4.1.1.47), no gene assigned.
- (R)-Glycerate + NAD+ ⇌ H+ + NADH + 2 Hydroxy 3 oxopropanoate in the cytosol. 2 hydroxy 3 oxopropionate reductase  NAD (EC 1.1.1, 1.1.1.60), encoded by WP_068623250.1.
- ATP + D Gluconate → 6-Phospho-D-gluconate + ADP + H+ in the cytosol. Gluconokinase (EC 2.7.1.12), encoded by WP_084253767.1.
- 2-Methylcitrate ⇌ Methylisocitrate in the cytosol. Methyl cis aconitase, no gene assigned.
- 2 H2O + Dextrin → 2 D-Glucose in the cytosol. Maltodextrin glucosidase  dextrin, encoded by WP_068622982.1.
- Beta D glucose 6 phosphate ⇌ Beta D Glucose 1 phosphate in the cytosol. B phosphoglucomutase (EC 5.4.2.6), encoded by WP_068623525.1.
- H2O + Salicin 6-phosphate → D-Glucose 6-phosphate + 2 Hydroxymethyl phenol in the cytosol. Salicin 6 phosphate glucohydrolase (EC 3.2.1.86), encoded by WP_068621662.1 or WP_068622016.1.
- H+ + L-tartrate → CO2 + (R)-Glycerate in the cytosol. Tartrate decarboxylase (EC 4.1.1.73), no gene assigned.

Genes: WP_068621185.1, WP_068621504.1, WP_084253767.1, WP_068623250.1, WP_068622982.1, WP_068623525.1, WP_068621662.1, WP_068622016.1